A KEGG organism pathway
Organism: Kwoniella newhampshirensis (Eukaryotes > Fungi > Basidiomycetes > Tremellomycetes)
Genes are placed on KEGG's reference pathway by orthology. The organism may not use every step.

## Reaction sequence 1
(1) L-Glutamate => 4-Aminobutanoate. L-Glutamate <=> 4-Aminobutanoate + CO2 (R00261, EC 4.1.1.15). Catalysed by glutamate decarboxylase: IAR55_006440 (92183698).
(2) 4-Aminobutanoate <=> Succinate semialdehyde. 4-Aminobutanoate + 2-Oxoglutarate <=> Succinate semialdehyde + L-Glutamate (R01648, EC 2.6.1.19). Catalysed by 4-aminobutyrate aminotransferase: IAR55_000993 (92178252); 4-aminobutyrate aminotransferase / (S)-3-amino-2-methylpropionate transaminase: IAR55_004867 (92182125).
(3) Succinate semialdehyde => Succinate. Succinate semialdehyde + NAD+ + H2O <=> Succinate + NADH + H+ (R00713, EC 1.2.1.16). Catalysed by succinate-semialdehyde dehydrogenase / glutarate-semialdehyde dehydrogenase: IAR55_005841 (92183099). Alternatively: Succinate semialdehyde + NADP+ + H2O <=> Succinate + NADPH + H+ (R00714, EC 1.2.1.16, 1.2.1.79). Catalysed by succinate-semialdehyde dehydrogenase / glutarate-semialdehyde dehydrogenase: IAR55_005841.

## Further reactions
* L-Glutamate <=> Ammonia + 2-Oxoglutarate. L-Glutamate + NAD+ + H2O <=> 2-Oxoglutarate + Ammonia + NADH + H+ (R00243, EC 1.4.1.2). Catalysed by glutamate dehydrogenase: IAR55_005956 (92183214).
* L-Glutamine + 2-Oxoglutarate => L-Glutamate. 2 L-Glutamate + NAD+ <=> L-Glutamine + 2-Oxoglutarate + NADH + H+ (R00093, EC 1.4.1.14). Catalysed by glutamate synthase (NADH): IAR55_005431 (92182689).
* L-Glutamate <=> Ammonia + 2-Oxoglutarate. L-Glutamate + NADP+ + H2O <=> 2-Oxoglutarate + Ammonia + NADPH + H+ (R00248, EC 1.4.1.4). Catalysed by glutamate dehydrogenase (NADP+): IAR55_002383 (92179642).
* L-Glutamate => L-Glutamine. ATP + L-Glutamate + Ammonia <=> ADP + Orthophosphate + L-Glutamine (R00253, EC 6.3.1.2). Catalysed by glutamine synthetase: IAR55_004344 (92181602), IAR55_006570 (92183828).
* L-Glutamine => Ammonia + L-Glutamate. L-Glutamine + H2O <=> L-Glutamate + Ammonia (R00256, EC 6.3.5.5). Catalysed by carbamoyl-phosphate synthase large subunit: IAR55_001283 (92178542); carbamoyl-phosphate synthase small subunit: IAR55_005876 (92183134); carbamoyl-phosphate synthase / aspartate carbamoyltransferase: IAR55_003635 (92180893).
* L-Glutamine => Carbamoyl phosphate. 2 ATP + L-Glutamine + HCO3- + H2O <=> 2 ADP + Orthophosphate + L-Glutamate + Carbamoyl phosphate (R00575, EC 6.3.5.5). Catalysed by carbamoyl-phosphate synthase large subunit: IAR55_001283; carbamoyl-phosphate synthase small subunit: IAR55_005876; carbamoyl-phosphate synthase / aspartate carbamoyltransferase: IAR55_003635.
* 2-Oxoglutaramate => 2-Oxoglutarate. 2-Oxoglutaramate + H2O <=> 2-Oxoglutarate + Ammonia (R00269, EC 3.5.1.3). Catalysed by omega-amidase: IAR55_000842 (92178101).
* L-Glutamine => D-Glucosamine 6-phosphate. L-Glutamine + D-Fructose 6-phosphate <=> L-Glutamate + D-Glucosamine 6-phosphate (R00768, EC 2.6.1.16). Catalysed by glutamine---fructose-6-phosphate transaminase (isomerizing): IAR55_002821 (92180079).
* L-Glutamine => 5-Phosphoribosylamine. 5-Phosphoribosylamine + Diphosphate + L-Glutamate <=> L-Glutamine + 5-Phospho-alpha-D-ribose 1-diphosphate + H2O (R01072, EC 2.4.2.14). Catalysed by amidophosphoribosyltransferase: IAR55_001010 (92178269).
* (S)-1-Pyrroline-5-carboxylate <=> L-Glutamate. (S)-1-Pyrroline-5-carboxylate + NAD+ + 2 H2O <=> L-Glutamate + NADH + H+ (R00707, EC 1.2.1.88). Catalysed by 1-pyrroline-5-carboxylate dehydrogenase: IAR55_002182 (92179441).
* (S)-1-Pyrroline-5-carboxylate <=> L-Glutamate. (S)-1-Pyrroline-5-carboxylate + NADP+ + 2 H2O <=> L-Glutamate + NADPH + H+ (R00708, EC 1.2.1.88). Catalysed by 1-pyrroline-5-carboxylate dehydrogenase: IAR55_002182.
* L-Alanine <=> Pyruvate. L-Alanine + 2-Oxoglutarate <=> Pyruvate + L-Glutamate (R00258, EC 2.6.1.2). Catalysed by alanine transaminase: IAR55_003288 (92180546).
* L-Alanine => Pyruvate. L-Alanine + Glyoxylate <=> Pyruvate + Glycine (R00369, EC 2.6.1.44). Catalysed by alanine-glyoxylate transaminase / serine-glyoxylate transaminase / serine-pyruvate transaminase: IAR55_001918 (92179177).
* 2-Oxosuccinamate => Oxaloacetate. 2-Oxosuccinamate + H2O <=> Oxaloacetate + Ammonia (R00348, EC 3.5.1.3). Catalysed by omega-amidase: IAR55_000842.
* L-Aspartate <=> Oxaloacetate. L-Aspartate + 2-Oxoglutarate <=> Oxaloacetate + L-Glutamate (R00355, EC 2.6.1.1). Catalysed by aspartate aminotransferase, cytoplasmic: IAR55_006250 (92183508); aspartate aminotransferase, mitochondrial: IAR55_004621 (92181879), IAR55_004640 (92181898).
* L-Asparagine => L-Aspartate. L-Asparagine + H2O <=> L-Aspartate + Ammonia (R00485, EC 3.5.1.1). Catalysed by L-asparaginase: IAR55_006710 (92183968).
* L-Aspartate <=> L-Asparagine. ATP + L-Aspartate + L-Glutamine + H2O <=> AMP + Diphosphate + L-Asparagine + L-Glutamate (R00578, EC 6.3.5.4). Catalysed by asparagine synthase (glutamine-hydrolysing): IAR55_002519 (92179777).
* L-Aspartate => N6-(1,2-Dicarboxyethyl)-AMP. GTP + IMP + L-Aspartate <=> GDP + Orthophosphate + N6-(1,2-Dicarboxyethyl)-AMP (R01135, EC 6.3.4.4). Catalysed by adenylosuccinate synthase: IAR55_000997 (92178256).
* N6-(1,2-Dicarboxyethyl)-AMP => Fumarate. N6-(1,2-Dicarboxyethyl)-AMP <=> Fumarate + AMP (R01083, EC 4.3.2.2). Catalysed by adenylosuccinate lyase: IAR55_004994 (92182252).
* L-Aspartate => N-Carbamoyl-L-aspartate. Carbamoyl phosphate + L-Aspartate <=> Orthophosphate + N-Carbamoyl-L-aspartate (R01397, EC 2.1.3.2). Catalysed by carbamoyl-phosphate synthase / aspartate carbamoyltransferase: IAR55_003635.
* L-Aspartate => N-(L-Arginino)succinate. ATP + L-Citrulline + L-Aspartate <=> AMP + Diphosphate + N-(L-Arginino)succinate (R01954, EC 6.3.4.5). Catalysed by argininosuccinate synthase: IAR55_005923 (92183181).
* N-(L-Arginino)succinate => Fumarate. N-(L-Arginino)succinate <=> Fumarate + L-Arginine (R01086, EC 4.3.2.1). Catalysed by argininosuccinate lyase: IAR55_000942 (92178201).

The pathway described above: Alanine, aspartate and glutamate metabolism - Kwoniella newhampshirensis
KEGG pathway kne00250
Class: Metabolism > Amino acid metabolism

## Modules complete in this genome
* GABA (gamma-Aminobutyrate) shunt (M00027)
